Selenocysteinyl-tRNA(Sec) biosynthesis in Candidatus Sodalis pierantonii str. SOPE

Class: Aminoacyl-tRNA biosynthesis. Proteins placed by automatic annotation (unreviewed entries).

Sub-pathway: L-seryl-tRNA(Sec) from L-serine and tRNA(Sec)
Step 1 of 1: serine--tRNA ligase (EC 6.1.1.11). Genes: serS (SOPEG_2035, W0HNA7)
  tRNA(Sec) + L-serine + ATP = L-seryl-tRNA(Sec) + AMP + diphosphate + H(+) [RHEA:42580]
  tRNA(Ser) + L-serine + ATP = L-seryl-tRNA(Ser) + AMP + diphosphate + H(+) [RHEA:12292]
